Oxidative phosphorylation in Corynebacterium marinum DSM 44953

Class: Energy metabolism. Proteins placed by automatic annotation (unreviewed entries).

Member: cytochrome-c oxidase (EC 7.1.1.9). Genes: ctaD (B840_10305, A0A0B6TTP9)
  4 Fe(II)-[cytochrome c] + O2 + 8 H(+)(in) = 4 Fe(III)-[cytochrome c] + 2 H2O + 4 H(+)(out) [RHEA:11436]
